N-acetylneuraminate metabolism in Euzebyella marina

Class: Amino-sugar metabolism. Proteins placed by automatic annotation (unreviewed entries).

Member: N-acylneuraminate cytidylyltransferase (EC 2.7.7.43). Genes: D1013_15685 (A0A3G2L8Z1)
  an N-acylneuraminate + CTP = a CMP-N-acyl-beta-neuraminate + diphosphate [RHEA:11344]
